Organism: Vaccinium macrocarpon
Source: MapMan bin assignment (PLAZA 5.0)

Arsenate reductase (1):
vmacro07304

Arsenate reductase (2):
vmacro20501, vmacro22142

Glutathione-mediated detoxification (6):
vmacro02687, vmacro02688, vmacro03143, vmacro07073, vmacro20077, vmacro20078

Vacuolar sequestration (3):
vmacro03402, vmacro03403, vmacro23038

MapMan bin: External stimuli response > toxic compounds > arsenic
Identifier: 26.7.2
Parent bin: External stimuli response > toxic compounds
Child terms with annotated genes: External stimuli response > toxic compounds > arsenic > arsenate reductase (ACR2) (1); External stimuli response > toxic compounds > arsenic > arsenate reductase (HAC) (2); External stimuli response > toxic compounds > arsenic > glutathione-mediated detoxification (6); External stimuli response > toxic compounds > arsenic > vacuolar sequestration (3)
